AGORA2 Paraclostridium bifermentans MHMC 14: Glycerophospholipid metabolism (part 2 of 2)
Organism: Paraclostridium bifermentans MHMC 14
151 reactions and 20 genes.
Reactions are grouped by the subsystem they have in other AGORA2 strains.

75. anteisoheptadecanoyl-phosphatidylserine decarboxylase (PSDAI17), EC 4.1.1.65
   H+ + Phosphatidylserine (14-methyl-hexadecanoyl, anteiso-C17) -> CO2 + Phosphatidylethanolamine (14-methyl-hexadecanoyl, anteiso-C17)  (cytoplasm)
   MetaNetX MNXR28690

76. isotetradecanoyl-glycerol-3-phosphate O-acyltransferase (G3PATI14), EC 2.3.1.15
   Glycerol 3-phosphate + H+ + fa1coa,Iso-C14:0 CoA Isotetradecanoyl-CoA -> 1-isotetradecanoyl-sn-glycerol 3-phosphate (12-methyl-tridecanoyl, iso-C14) + CoA  (cytoplasm)
   Genes: Paraclostridium_bifermentans_MHMC_14__.RAST.CDS.2134 and Paraclostridium_bifermentans_MHMC_14__.RAST.CDS.2189
   MetaNetX MNXR28664

77. isotetradecanoyl-1-acylglycerol-3-phosphate O-acyltransferase (ACOAAGPATI14), EC 2.3.1.51
   1-isotetradecanoyl-sn-glycerol 3-phosphate (12-methyl-tridecanoyl, iso-C14) + fa1coa,Iso-C14:0 CoA Isotetradecanoyl-CoA -> CoA + H+ + 1,2-diisotetradecanoyl-sn-glycerol 3-phosphate (12-methyl-tridecanoyl, iso-C14)  (cytoplasm)
   Genes: Paraclostridium_bifermentans_MHMC_14__.RAST.CDS.3519 or Paraclostridium_bifermentans_MHMC_14__.RAST.CDS.1278
   MetaNetX MNXR28673

78. isotetradecanoyl-phosphatidate cytidylyltransferase (DASYNI14), EC 2.7.7.41
   CTP + H+ + 1,2-diisotetradecanoyl-sn-glycerol 3-phosphate (12-methyl-tridecanoyl, iso-C14) -> CDP-1,2-diisotetradecanoylglycerol (12-methyl-tridecanoyl, iso-C14) + Diphosphate  (cytoplasm)
   Genes: Paraclostridium_bifermentans_MHMC_14__.RAST.CDS.198
   MetaNetX MNXR80503

79. isotetradecanoyl-CDPdiacylglycerolsn-glycerol-3-phosphate 3-phosphatidyltransferase (PGSAI14), EC 2.7.8.5
   CDP-1,2-diisotetradecanoylglycerol (12-methyl-tridecanoyl, iso-C14) + Glycerol 3-phosphate -> CMP + H+ + Phosphatidylglycerophosphate (12-methyltridecanoyl, iso-C14)  (cytoplasm)
   Genes: Paraclostridium_bifermentans_MHMC_14__.RAST.CDS.2476 or Paraclostridium_bifermentans_MHMC_14__.RAST.CDS.2993
   MetaNetX MNXR28718

80. isopentadecanoyl-glycerol-3-phosphate O-acyltransferase (G3PATI15), EC 2.3.1.15
   Glycerol 3-phosphate + H+ + fa3coa,Iso-C15:0 CoA Isopentadecanoyl-CoA -> 1-isopentadecanoyl-sn-glycerol 3-phosphate (13-methyl-tetradecanoyl, iso-C15) + CoA  (cytoplasm)
   Genes: Paraclostridium_bifermentans_MHMC_14__.RAST.CDS.2134 and Paraclostridium_bifermentans_MHMC_14__.RAST.CDS.2189
   MetaNetX MNXR28665

81. isopentadecanoyl-1-acylglycerol-3-phosphate O-acyltransferase (ACOAAGPATI15), EC 2.3.1.51
   1-isopentadecanoyl-sn-glycerol 3-phosphate (13-methyl-tetradecanoyl, iso-C15) + fa3coa,Iso-C15:0 CoA Isopentadecanoyl-CoA -> CoA + H+ + 1,2-diisopentadecanoyl-sn-glycerol 3-phosphate (13-methyl-tetradecanoyl, iso-C15)  (cytoplasm)
   Genes: Paraclostridium_bifermentans_MHMC_14__.RAST.CDS.3519 or Paraclostridium_bifermentans_MHMC_14__.RAST.CDS.1278
   MetaNetX MNXR28674

82. isopentadecanoyl-phosphatidate cytidylyltransferase (DASYNI15), EC 2.7.7.41
   CTP + H+ + 1,2-diisopentadecanoyl-sn-glycerol 3-phosphate (13-methyl-tetradecanoyl, iso-C15) -> CDP-1,2-diisopentadecanoylglycerol (13-methyl-tetradecanoyl, iso-C15) + Diphosphate  (cytoplasm)
   Genes: Paraclostridium_bifermentans_MHMC_14__.RAST.CDS.198
   MetaNetX MNXR80504

83. isopentadecanoyl-CDPdiacylglycerolsn-glycerol-3-phosphate 3-phosphatidyltransferase (PGSAI15), EC 2.7.8.5
   CDP-1,2-diisopentadecanoylglycerol (13-methyl-tetradecanoyl, iso-C15) + Glycerol 3-phosphate -> CMP + H+ + Phosphatidylglycerophosphate (13-methyltetradecanoyl, iso-C15)  (cytoplasm)
   Genes: Paraclostridium_bifermentans_MHMC_14__.RAST.CDS.2993 or Paraclostridium_bifermentans_MHMC_14__.RAST.CDS.2476
   MetaNetX MNXR28719

84. isohexadecanoyl-glycerol-3-phosphate O-acyltransferase (G3PATI16), EC 2.3.1.15
   Glycerol 3-phosphate + H+ + fa6coa,Iso-C16:0 CoA Isohexadecanoyl-CoA -> 1-isohexadecanoyl-sn-glycerol 3-phosphate (14-methyl-pentadecanoyl, iso-C16) + CoA  (cytoplasm)
   Genes: Paraclostridium_bifermentans_MHMC_14__.RAST.CDS.2134 and Paraclostridium_bifermentans_MHMC_14__.RAST.CDS.2189
   MetaNetX MNXR28667

85. isohexadecanoyl-1-acylglycerol-3-phosphate O-acyltransferase (ACOAAGPATI16), EC 2.3.1.51
   1-isohexadecanoyl-sn-glycerol 3-phosphate (14-methyl-pentadecanoyl, iso-C16) + fa6coa,Iso-C16:0 CoA Isohexadecanoyl-CoA -> CoA + H+ + 1,2-diisohexadecanoyl-sn-glycerol 3-phosphate (14-methyl-pentadecanoyl, iso-C16)  (cytoplasm)
   Genes: Paraclostridium_bifermentans_MHMC_14__.RAST.CDS.3519 or Paraclostridium_bifermentans_MHMC_14__.RAST.CDS.1278
   MetaNetX MNXR28676

86. isohexadecanoyl-phosphatidate cytidylyltransferase (DASYNI16), EC 2.7.7.41
   CTP + H+ + 1,2-diisohexadecanoyl-sn-glycerol 3-phosphate (14-methyl-pentadecanoyl, iso-C16) -> CDP-1,2-diisohexadecanoylglycerol (14-methyl-pentadecanoyl, iso-C16) + Diphosphate  (cytoplasm)
   Genes: Paraclostridium_bifermentans_MHMC_14__.RAST.CDS.198
   MetaNetX MNXR80506

87. isohexadecanoyl-CDPdiacylglycerolsn-glycerol-3-phosphate 3-phosphatidyltransferase (PGSAI16), EC 2.7.8.5
   CDP-1,2-diisohexadecanoylglycerol (14-methyl-pentadecanoyl, iso-C16) + Glycerol 3-phosphate -> CMP + H+ + Phosphatidylglycerophosphate (14-methylpentadecanoyl, iso-C16)  (cytoplasm)
   Genes: Paraclostridium_bifermentans_MHMC_14__.RAST.CDS.2476 or Paraclostridium_bifermentans_MHMC_14__.RAST.CDS.2993
   MetaNetX MNXR28721

88. isoheptadecanoyl-glycerol-3-phosphate O-acyltransferase (G3PATI17), EC 2.3.1.15
   Glycerol 3-phosphate + fa11coa, Iso-C17:0 CoA Isoheptadecanoyl-CoA -> 1-isoheptadecanoyl-sn-glycerol 3-phosphate (15-methyl-hexadecanoyl, iso-C17) + CoA  (cytoplasm)
   Genes: Paraclostridium_bifermentans_MHMC_14__.RAST.CDS.2189 and Paraclostridium_bifermentans_MHMC_14__.RAST.CDS.2134
   MetaNetX MNXR28662

89. isoheptadecanoyl-1-acylglycerol-3-phosphate O-acyltransferase (ACOAAGPATI17), EC 2.3.1.51
   1-isoheptadecanoyl-sn-glycerol 3-phosphate (15-methyl-hexadecanoyl, iso-C17) + fa11coa, Iso-C17:0 CoA Isoheptadecanoyl-CoA -> CoA + 1,2-diisoheptadecanoyl-sn-glycerol 3-phosphate (15-methyl-hexadecanoyl, iso-C17)  (cytoplasm)
   Genes: Paraclostridium_bifermentans_MHMC_14__.RAST.CDS.3519 or Paraclostridium_bifermentans_MHMC_14__.RAST.CDS.1278
   MetaNetX MNXR28672

90. isoheptadecanoyl-phosphatidate cytidylyltransferase (DASYNI17), EC 2.7.7.41
   CTP + H+ + 1,2-diisoheptadecanoyl-sn-glycerol 3-phosphate (15-methyl-hexadecanoyl, iso-C17) -> CDP-1,2-diisoheptadecanoylglycerol (15-methyl-hexadecanoyl, iso-C17) + Diphosphate  (cytoplasm)
   Genes: Paraclostridium_bifermentans_MHMC_14__.RAST.CDS.198
   MetaNetX MNXR80501

91. isoheptadecanoyl-CDPdiacylglycerolsn-glycerol-3-phosphate 3-phosphatidyltransferase (PGSAI17), EC 2.7.8.5
   CDP-1,2-diisoheptadecanoylglycerol (15-methyl-hexadecanoyl, iso-C17) + Glycerol 3-phosphate -> CMP + H+ + Phosphatidylglycerophosphate (15-methyl-hexadecanoyl, iso-C17)  (cytoplasm)
   Genes: Paraclostridium_bifermentans_MHMC_14__.RAST.CDS.2993 or Paraclostridium_bifermentans_MHMC_14__.RAST.CDS.2476
   MetaNetX MNXR28716

92. isoheptadecanoyl-Phosphatidylglycerophosphate phosphohydrolase (PGPPI17), EC 3.1.3.27
   H2O + Phosphatidylglycerophosphate (15-methyl-hexadecanoyl, iso-C17) -> Phosphatidylglycerol (15-methyl-hexadecanoyl, iso-C17) + phosphate  (cytoplasm)
   MetaNetX MNXR28722

93. isoheptadecanoyl-CDPdiacylglycerol-serine O-phosphatidyltransferase (PSSAI17), EC 2.7.8.8
   CDP-1,2-diisoheptadecanoylglycerol (15-methyl-hexadecanoyl, iso-C17) + L-serine -> CMP + H+ + Phosphatidylserine (15-methyl-hexadecanoyl, iso-C17)  (cytoplasm)
   MetaNetX MNXR28683

94. isoheptadecanoyl-phosphatidylserine decarboxylase (PSDI17), EC 4.1.1.65
   H+ + Phosphatidylserine (15-methyl-hexadecanoyl, iso-C17) -> CO2 + Phosphatidylethanolamine (15-methyl-hexadecanoyl, iso-C17)  (cytoplasm)
   MetaNetX MNXR28689

95. glycerol-3-phosphate cytidylyltransferase (G3PCT), EC 2.7.7.39
   CTP + Glycerol 3-phosphate + H+ -> CDPglycerol + Diphosphate  (cytoplasm)
   MetaNetX MNXR99874

96. glycerol-3-phosphate dehydrogenase (NADP) (G3PD2), EC 1.1.1.94
   Glycerol 3-phosphate + NADP+ -> Dihydroxyacetone phosphate + H+ + NADPH  (cytoplasm)
   Genes: Paraclostridium_bifermentans_MHMC_14__.RAST.CDS.2135
   Rhea 11099; KEGG R00844; MetaNetX MNXR99877

97. Phosphatidylserine syntase (n-C18:0) (PSSA180), EC 2.7.8.8
   CDP-1,2-dioctadecanoylglycerol + L-serine -> CMP + H+ + phosphatidylserine (dioctadecanoyl, n-C18:0)  (cytoplasm)
   MetaNetX MNXR69817

98. Phosphatidylserine decarboxylase (n-C18:0) (PSD180), EC 4.1.1.65
   H+ + phosphatidylserine (dioctadecanoyl, n-C18:0) -> CO2 + phosphatidylethanolamine (dioctadecanoyl, n-C18:0)  (cytoplasm)
   MetaNetX MNXR69806

99. apolipoprotein N acyl transferase (APAT), EC 2.3.1.-
   Acetyl-CoA + H2O + 2,3,4,5-Tetrahydrodipicolinate <-> N Acetyl L 2 amino 6 oxopimelate + CoA  (cytoplasm)
   Genes: Paraclostridium_bifermentans_MHMC_14__.RAST.CDS.3065
   MetaNetX MNXR7835

100. 6-carboxyhexanoate-CoA ligase (CHCOAL), EC 6.2.1.14
   ATP + CoA + Pimelate -> AMP + Pimeloyl-CoA + Diphosphate  (cytoplasm)
   Genes: Paraclostridium_bifermentans_MHMC_14__.RAST.CDS.1153
   MetaNetX MNXR1141

101. diacylglycerol kinase (n-C12:0) (DAGK120), EC 2.7.1.107
   1,2-Diacyl-sn-glycerol (didodecanoyl, n-C12:0) + ATP -> ADP + H+ + 1,2-didodecanoyl-sn-glycerol 3-phosphate  (cytoplasm)
   Genes: Paraclostridium_bifermentans_MHMC_14__.RAST.CDS.2645
   MetaNetX MNXR94179

102. diacylglycerol kinase (n-C14:0) (DAGK140), EC 2.7.1.107
   1,2-Diacyl-sn-glycerol (ditetradecanoyl, n-C14:0) + ATP -> ADP + H+ + 1,2-ditetradecanoyl-sn-glycerol 3-phosphate  (cytoplasm)
   Genes: Paraclostridium_bifermentans_MHMC_14__.RAST.CDS.2645
   MetaNetX MNXR94180

103. diacylglycerol kinase (n-C14:1) (DAGK141), EC 2.7.1.107
   1,2-Diacyl-sn-glycerol (ditetradec-7-enoyl, n-C14:1) + ATP -> ADP + H+ + 1,2-ditetradec-7-enoyl-sn-glycerol 3-phosphate  (cytoplasm)
   Genes: Paraclostridium_bifermentans_MHMC_14__.RAST.CDS.2645
   MetaNetX MNXR94181

104. diacylglycerol kinase (n-C16:0) (DAGK160), EC 2.7.1.107
   1,2-Diacyl-sn-glycerol (dihexadecanoyl, n-C16:0) + ATP -> ADP + H+ + 1,2-dihexadecanoyl-sn-glycerol 3-phosphate  (cytoplasm)
   Genes: Paraclostridium_bifermentans_MHMC_14__.RAST.CDS.2645
   MetaNetX MNXR82117

105. diacylglycerol kinase (n-C16:1) (DAGK161), EC 2.7.1.107
   1,2-Diacyl-sn-glycerol (dihexadec-9-enoyl, n-C16:1) + ATP -> ADP + H+ + 1,2-dihexadec-9-enoyl-sn-glycerol 3-phosphate  (cytoplasm)
   Genes: Paraclostridium_bifermentans_MHMC_14__.RAST.CDS.2645
   MetaNetX MNXR94182

106. diacylglycerol kinase (n-C18:0) (DAGK180), EC 2.7.1.107
   1,2-Diacyl-sn-glycerol (dioctadecanoyl, n-C18:0) + ATP -> ADP + H+ + 1,2-dioctadecanoyl-sn-glycerol 3-phosphate  (cytoplasm)
   Genes: Paraclostridium_bifermentans_MHMC_14__.RAST.CDS.2645
   MetaNetX MNXR94183

107. diacylglycerol kinase (n-C18:1) (DAGK181), EC 2.7.1.107
   1,2-Diacyl-sn-glycerol (dioctadec-11-enoyl, n-C18:1) + ATP -> ADP + H+ + 1,2-dioctadec-11-enoyl-sn-glycerol 3-phosphate  (cytoplasm)
   Genes: Paraclostridium_bifermentans_MHMC_14__.RAST.CDS.2645
   MetaNetX MNXR94184

108. Glycerophosphodiester Phosphodiesterase (Glycerophosphocholine) (GPDDA1), EC 3.1.4.2, 3.1.4.46
   sn-Glycero-3-phosphocholine + H2O -> Choline + Glycerol 3-phosphate + H+  (cytoplasm)
   Genes: Paraclostridium_bifermentans_MHMC_14__.RAST.CDS.553
   Rhea 16064; KEGG R01030; MetaNetX MNXR100410

109. anteisoheptadecanoyl-Diacylglycerol kinase (IAHDGK), EC 2.7.1.107
   1,2-Dianteisoheptadecanoyl-sn-glycerol + ATP -> ADP + H+ + 1,2-dianteisoheptadecanoyl-sn-glycerol 3-phosphate (14-methyl-hexadecanoyl, anteiso-C17)  (cytoplasm)
   Genes: Paraclostridium_bifermentans_MHMC_14__.RAST.CDS.2645
   MetaNetX MNXR28711

110. anteisopentadecanoyl-Diacylglycerol kinase (IAPDGK), EC 2.7.1.107
   1,2-Dianteisopentadecanoyl-sn-glycerol + ATP -> ADP + H+ + 1,2-dianteisopentadecanoyl-sn-glycerol 3-phosphate (12-methyl-tetradecanoyl, anteiso-C15)  (cytoplasm)
   Genes: Paraclostridium_bifermentans_MHMC_14__.RAST.CDS.2645
   MetaNetX MNXR28714

111. isoheptadecanoyl-Diacylglycerol kinase (IHDGK), EC 2.7.1.107
   1,2-Diisoheptadecanoyl-sn-glycerol + ATP -> ADP + H+ + 1,2-diisoheptadecanoyl-sn-glycerol 3-phosphate (15-methyl-hexadecanoyl, iso-C17)  (cytoplasm)
   Genes: Paraclostridium_bifermentans_MHMC_14__.RAST.CDS.2645
   MetaNetX MNXR28710

112. isohexadecanoyl-Diacylglycerol kinase (IHXDGK), EC 2.7.1.107
   1,2-Diisohexadecanoyl-sn-glycerol + ATP -> ADP + H+ + 1,2-diisohexadecanoyl-sn-glycerol 3-phosphate (14-methyl-pentadecanoyl, iso-C16)  (cytoplasm)
   Genes: Paraclostridium_bifermentans_MHMC_14__.RAST.CDS.2645
   MetaNetX MNXR28715

113. isopentadecanoyl-Diacylglycerol kinase (IPDGK), EC 2.7.1.107
   1,2-Diisopentadecanoyl-sn-glycerol + ATP -> ADP + H+ + 1,2-diisopentadecanoyl-sn-glycerol 3-phosphate (13-methyl-tetradecanoyl, iso-C15)  (cytoplasm)
   Genes: Paraclostridium_bifermentans_MHMC_14__.RAST.CDS.2645
   MetaNetX MNXR28713

114. isotetradecanoyl-Diacylglycerol kinase (ITDGK), EC 2.7.1.107
   1,2-Diisotetradecanoyl-sn-glycerol + ATP -> ADP + H+ + 1,2-diisotetradecanoyl-sn-glycerol 3-phosphate (12-methyl-tridecanoyl, iso-C14)  (cytoplasm)
   Genes: Paraclostridium_bifermentans_MHMC_14__.RAST.CDS.2645
   MetaNetX MNXR28712

115. Lysophospholipase L1 (2-acylglycerophosphoethanolamine, n-C12:0) (LPLIPAL1E120), EC 3.1.1.5
   1-Acyl-sn-glycero-3-phosphoethanolamine (n-C12:0) + H2O -> laurate + sn-Glycero-3-phosphoethanolamine + H+  (cytoplasm)
   Genes: Paraclostridium_bifermentans_MHMC_14__.RAST.CDS.813
   MetaNetX MNXR94194

116. Glycerophosphodiester phosphodiesterase (Glycerophosphoethanolamine) (GPDDA2), EC 3.1.4.46
   sn-Glycero-3-phosphoethanolamine + H2O -> Ethanolamine + Glycerol 3-phosphate + H+  (cytoplasm)
   Genes: Paraclostridium_bifermentans_MHMC_14__.RAST.CDS.553
   MetaNetX MNXR2803

117. Lysophospholipase L1 (2-acylglycerophosphoethanolamine, n-C14:0) (LPLIPAL1E140), EC 3.1.1.5
   1-Acyl-sn-glycero-3-phosphoethanolamine (n-C14:0) + H2O -> sn-Glycero-3-phosphoethanolamine + H+ + tetradecanoate (n-C14:0)  (cytoplasm)
   Genes: Paraclostridium_bifermentans_MHMC_14__.RAST.CDS.813
   MetaNetX MNXR3277

118. Lysophospholipase L1 (2-acylglycerophosphoethanolamine, n-C14:1) (LPLIPAL1E141), EC 3.1.1.5
   1-Acyl-sn-glycero-3-phosphoethanolamine (n-C14:1) + H2O -> sn-Glycero-3-phosphoethanolamine + H+ + tetradecenoate (n-C14:1)  (cytoplasm)
   Genes: Paraclostridium_bifermentans_MHMC_14__.RAST.CDS.813
   MetaNetX MNXR94195

119. Lysophospholipase L1 (2-acylglycerophosphoethanolamine, n-C16:0) (LPLIPAL1E160), EC 3.1.1.5
   1-Acyl-sn-glycero-3-phosphoethanolamine (n-C16:0) + H2O -> sn-Glycero-3-phosphoethanolamine + H+ + Hexadecanoate (n-C16:0)  (cytoplasm)
   Genes: Paraclostridium_bifermentans_MHMC_14__.RAST.CDS.813
   MetaNetX MNXR3279

120. Lysophospholipase L1 (2-acylglycerophosphoethanolamine, n-C16:1) (LPLIPAL1E161), EC 3.1.1.5
   1-Acyl-sn-glycero-3-phosphoethanolamine (n-C16:1) + H2O -> sn-Glycero-3-phosphoethanolamine + H+ + Hexadecenoate (n-C16:1)  (cytoplasm)
   Genes: Paraclostridium_bifermentans_MHMC_14__.RAST.CDS.813
   MetaNetX MNXR94196

121. Lysophospholipase L1 (2-acylglycerophosphoethanolamine, n-C18:0) (LPLIPAL1E180), EC 3.1.1.5
   1-Acyl-sn-glycero-3-phosphoethanolamine (n-C18:0) + H2O -> sn-Glycero-3-phosphoethanolamine + H+ + octadecanoate (n-C18:0)  (cytoplasm)
   Genes: Paraclostridium_bifermentans_MHMC_14__.RAST.CDS.813
   MetaNetX MNXR80382

122. Lysophospholipase L1 (2-acylglycerophosphoethanolamine, n-C18:1) (LPLIPAL1E181), EC 3.1.1.5
   1-Acyl-sn-glycero-3-phosphoethanolamine (n-C18:1) + H2O -> sn-Glycero-3-phosphoethanolamine + H+ + octadecenoate (n-C18:1)  (cytoplasm)
   Genes: Paraclostridium_bifermentans_MHMC_14__.RAST.CDS.813
   MetaNetX MNXR80383

123. Lysophospholipase L1 (2-acylglycerophosphoglycerol, n-C12:0) (LPLIPAL1G120), EC 3.1.1.5
   1-Acyl-sn-glycero-3-phosphoglycerol (n-C12:0) + H2O -> laurate + Glycerophosphoglycerol + H+  (cytoplasm)
   Genes: Paraclostridium_bifermentans_MHMC_14__.RAST.CDS.813
   MetaNetX MNXR94197

124. Glycerophosphodiester phosphodiesterase (Glycerophosphoglycerol) (GPDDA4), EC 3.1.4.46
   Glycerophosphoglycerol + H2O -> Glycerol 3-phosphate + Glycerol + H+  (cytoplasm)
   Genes: Paraclostridium_bifermentans_MHMC_14__.RAST.CDS.553
   MetaNetX MNXR69183

125. Lysophospholipase L1 (2-acylglycerophosphoglycerol, n-C14:0) (LPLIPAL1G140), EC 3.1.1.5
   1-Acyl-sn-glycero-3-phosphoglycerol (n-C14:0) + H2O -> Glycerophosphoglycerol + H+ + tetradecanoate (n-C14:0)  (cytoplasm)
   Genes: Paraclostridium_bifermentans_MHMC_14__.RAST.CDS.813
   MetaNetX MNXR94198

126. Lysophospholipase L1 (2-acylglycerophosphoglycerol, n-C14:1) (LPLIPAL1G141), EC 3.1.1.5
   1-Acyl-sn-glycero-3-phosphoglycerol (n-C14:1) + H2O -> Glycerophosphoglycerol + H+ + tetradecenoate (n-C14:1)  (cytoplasm)
   Genes: Paraclostridium_bifermentans_MHMC_14__.RAST.CDS.813
   MetaNetX MNXR94199

127. Lysophospholipase L1 (2-acylglycerophosphoglycerol, n-C16:0) (LPLIPAL1G160), EC 3.1.1.5
   1-Acyl-sn-glycero-3-phosphoglycerol (n-C16:0) + H2O -> Glycerophosphoglycerol + H+ + Hexadecanoate (n-C16:0)  (cytoplasm)
   Genes: Paraclostridium_bifermentans_MHMC_14__.RAST.CDS.813
   MetaNetX MNXR94200

128. Lysophospholipase L1 (2-acylglycerophosphoglycerol, n-C16:1) (LPLIPAL1G161), EC 3.1.1.5
   1-Acyl-sn-glycero-3-phosphoglycerol (n-C16:1) + H2O -> Glycerophosphoglycerol + H+ + Hexadecenoate (n-C16:1)  (cytoplasm)
   Genes: Paraclostridium_bifermentans_MHMC_14__.RAST.CDS.813
   MetaNetX MNXR94201

129. Lysophospholipase L1 (2-acylglycerophosphoglycerol, n-C18:0) (LPLIPAL1G180), EC 3.1.1.5
   1-Acyl-sn-glycero-3-phosphoglycerol (n-C18:0) + H2O -> Glycerophosphoglycerol + H+ + octadecanoate (n-C18:0)  (cytoplasm)
   Genes: Paraclostridium_bifermentans_MHMC_14__.RAST.CDS.813
   MetaNetX MNXR94202

130. Lysophospholipase L1 (2-acylglycerophosphoglycerol, n-C18:1) (LPLIPAL1G181), EC 3.1.1.5
   1-Acyl-sn-glycero-3-phosphoglycerol (n-C18:1) + H2O -> Glycerophosphoglycerol + H+ + octadecenoate (n-C18:1)  (cytoplasm)
   Genes: Paraclostridium_bifermentans_MHMC_14__.RAST.CDS.813
   MetaNetX MNXR69346

131. Lysophospholipase L2 (2-acylglycerophosphotidate, n-C12:0) (LPLIPAL2A120), EC 3.1.1.5
   2-dodecanoyl-sn-glycerol 3-phosphate + H2O -> laurate + Glycerol 3-phosphate + 2 H+  (cytoplasm)
   Genes: Paraclostridium_bifermentans_MHMC_14__.RAST.CDS.813
   MetaNetX MNXR69347

132. Lysophospholipase L2 (2-acylglycerophosphotidate, n-C14:0) (LPLIPAL2A140), EC 3.1.1.5
   2-tetradecanoyl-sn-glycerol 3-phosphate + H2O -> Glycerol 3-phosphate + 2 H+ + tetradecanoate (n-C14:0)  (cytoplasm)
   Genes: Paraclostridium_bifermentans_MHMC_14__.RAST.CDS.813
   MetaNetX MNXR69348

133. Lysophospholipase L2 (2-acylglycerophosphotidate, n-C14:1) (LPLIPAL2A141), EC 3.1.1.5
   2-tetradec-7-enoyl-sn-glycerol 3-phosphate + H2O -> Glycerol 3-phosphate + 2 H+ + tetradecenoate (n-C14:1)  (cytoplasm)
   Genes: Paraclostridium_bifermentans_MHMC_14__.RAST.CDS.813
   MetaNetX MNXR69349

134. Lysophospholipase L2 (2-acylglycerophosphotidate, n-C16:0) (LPLIPAL2A160), EC 3.1.1.5
   2-hexadecanoyl-sn-glycerol 3-phosphate + H2O -> Glycerol 3-phosphate + 2 H+ + Hexadecanoate (n-C16:0)  (cytoplasm)
   Genes: Paraclostridium_bifermentans_MHMC_14__.RAST.CDS.813
   MetaNetX MNXR83224

135. Lysophospholipase L2 (2-acylglycerophosphotidate, n-C16:1) (LPLIPAL2A161), EC 3.1.1.5
   2-hexadec-9-enoyl-sn-glycerol 3-phosphate + H2O -> Glycerol 3-phosphate + 2 H+ + Hexadecenoate (n-C16:1)  (cytoplasm)
   Genes: Paraclostridium_bifermentans_MHMC_14__.RAST.CDS.813
   MetaNetX MNXR80385

136. Lysophospholipase L2 (2-acylglycerophosphotidate, n-C18:0) (LPLIPAL2A180), EC 3.1.1.5
   2-octadecanoyl-sn-glycerol 3-phosphate + H2O -> Glycerol 3-phosphate + 2 H+ + octadecanoate (n-C18:0)  (cytoplasm)
   Genes: Paraclostridium_bifermentans_MHMC_14__.RAST.CDS.813
   MetaNetX MNXR83225

137. Lysophospholipase L2 (2-acylglycerophosphotidate, n-C18:1) (LPLIPAL2A181), EC 3.1.1.5
   2-octadec-11-enoyl-sn-glycerol 3-phosphate + H2O -> Glycerol 3-phosphate + 2 H+ + octadecenoate (n-C18:1)  (cytoplasm)
   Genes: Paraclostridium_bifermentans_MHMC_14__.RAST.CDS.813
   MetaNetX MNXR69352

138. Lysophospholipase L2 (2-acylglycerophosphoethanolamine, n-C12:0) (LPLIPAL2E120), EC 3.1.1.5
   2-Acyl-sn-glycero-3-phosphoethanolamine (n-C12:0) + H2O -> laurate + sn-Glycero-3-phosphoethanolamine + H+  (cytoplasm)
   Genes: Paraclostridium_bifermentans_MHMC_14__.RAST.CDS.813
   MetaNetX MNXR94217

139. Lysophospholipase L2 (2-acylglycerophosphoethanolamine, n-C14:0) (LPLIPAL2E140), EC 3.1.1.5
   2-Acyl-sn-glycero-3-phosphoethanolamine (n-C14:0) + H2O -> sn-Glycero-3-phosphoethanolamine + H+ + tetradecanoate (n-C14:0)  (cytoplasm)
   Genes: Paraclostridium_bifermentans_MHMC_14__.RAST.CDS.813
   MetaNetX MNXR3312

140. Lysophospholipase L2 (2-acylglycerophosphoethanolamine, n-C14:1) (LPLIPAL2E141), EC 3.1.1.5
   2-Acyl-sn-glycero-3-phosphoethanolamine (n-C14:1) + H2O -> sn-Glycero-3-phosphoethanolamine + H+ + tetradecenoate (n-C14:1)  (cytoplasm)
   Genes: Paraclostridium_bifermentans_MHMC_14__.RAST.CDS.813
   MetaNetX MNXR94218

141. Lysophospholipase L2 (2-acylglycerophosphoethanolamine, n-C16:0) (LPLIPAL2E160), EC 3.1.1.5
   2-Acyl-sn-glycero-3-phosphoethanolamine (n-C16:0) + H2O -> sn-Glycero-3-phosphoethanolamine + H+ + Hexadecanoate (n-C16:0)  (cytoplasm)
   Genes: Paraclostridium_bifermentans_MHMC_14__.RAST.CDS.813
   MetaNetX MNXR69370

142. Lysophospholipase L2 (2-acylglycerophosphoethanolamine, n-C16:1) (LPLIPAL2E161), EC 3.1.1.5
   2-Acyl-sn-glycero-3-phosphoethanolamine (n-C16:1) + H2O -> sn-Glycero-3-phosphoethanolamine + H+ + Hexadecenoate (n-C16:1)  (cytoplasm)
   Genes: Paraclostridium_bifermentans_MHMC_14__.RAST.CDS.813
   MetaNetX MNXR94219

143. Lysophospholipase L2 (2-acylglycerophosphoethanolamine, n-C18:0) (LPLIPAL2E180), EC 3.1.1.5
   2-Acyl-sn-glycero-3-phosphoethanolamine (n-C18:0) + H2O -> sn-Glycero-3-phosphoethanolamine + H+ + octadecanoate (n-C18:0)  (cytoplasm)
   Genes: Paraclostridium_bifermentans_MHMC_14__.RAST.CDS.813
   MetaNetX MNXR69371

144. Lysophospholipase L2 (2-acylglycerophosphoethanolamine, n-C18:1) (LPLIPAL2E181), EC 3.1.1.5
   2-Acyl-sn-glycero-3-phosphoethanolamine (n-C18:1) + H2O -> sn-Glycero-3-phosphoethanolamine + H+ + octadecenoate (n-C18:1)  (cytoplasm)
   Genes: Paraclostridium_bifermentans_MHMC_14__.RAST.CDS.813
   MetaNetX MNXR94220

145. Lysophospholipase L2 (2-acylglycerophosphoglycerol, n-C12:0) (LPLIPAL2G120), EC 3.1.1.5
   2-Acyl-sn-glycero-3-phosphoglycerol (n-C12:0) + H2O -> laurate + Glycerophosphoglycerol + H+  (cytoplasm)
   Genes: Paraclostridium_bifermentans_MHMC_14__.RAST.CDS.813
   MetaNetX MNXR94221

146. Lysophospholipase L2 (2-acylglycerophosphoglycerol, n-C14:0) (LPLIPAL2G140), EC 3.1.1.5
   2-Acyl-sn-glycero-3-phosphoglycerol (n-C14:0) + H2O -> Glycerophosphoglycerol + H+ + tetradecanoate (n-C14:0)  (cytoplasm)
   Genes: Paraclostridium_bifermentans_MHMC_14__.RAST.CDS.813
   MetaNetX MNXR94222

147. Lysophospholipase L2 (2-acylglycerophosphoglycerol, n-C14:1) (LPLIPAL2G141), EC 3.1.1.5
   2-Acyl-sn-glycero-3-phosphoglycerol (n-C14:1) + H2O -> Glycerophosphoglycerol + H+ + tetradecenoate (n-C14:1)  (cytoplasm)
   Genes: Paraclostridium_bifermentans_MHMC_14__.RAST.CDS.813
   MetaNetX MNXR94223

148. Lysophospholipase L2 (2-acylglycerophosphoglycerol, n-C16:0) (LPLIPAL2G160), EC 3.1.1.5
   2-Acyl-sn-glycero-3-phosphoglycerol (n-C16:0) + H2O -> Glycerophosphoglycerol + H+ + Hexadecanoate (n-C16:0)  (cytoplasm)
   Genes: Paraclostridium_bifermentans_MHMC_14__.RAST.CDS.813
   MetaNetX MNXR94224

149. Lysophospholipase L2 (2-acylglycerophosphoglycerol, n-C16:1) (LPLIPAL2G161), EC 3.1.1.5
   2-Acyl-sn-glycero-3-phosphoglycerol (n-C16:1) + H2O -> Glycerophosphoglycerol + H+ + Hexadecenoate (n-C16:1)  (cytoplasm)
   Genes: Paraclostridium_bifermentans_MHMC_14__.RAST.CDS.813
   MetaNetX MNXR94225

150. Lysophospholipase L2 (2-acylglycerophosphoglycerol, n-C18:0) (LPLIPAL2G180), EC 3.1.1.5
   2-Acyl-sn-glycero-3-phosphoglycerol (n-C18:0) + H2O -> Glycerophosphoglycerol + H+ + octadecanoate (n-C18:0)  (cytoplasm)
   Genes: Paraclostridium_bifermentans_MHMC_14__.RAST.CDS.813
   MetaNetX MNXR94226

151. Lysophospholipase L2 (2-acylglycerophosphoglycerol, n-C18:1) (LPLIPAL2G181), EC 3.1.1.5
   2-Acyl-sn-glycero-3-phosphoglycerol (n-C18:1) + H2O -> Glycerophosphoglycerol + H+ + octadecenoate (n-C18:1)  (cytoplasm)
   Genes: Paraclostridium_bifermentans_MHMC_14__.RAST.CDS.813
   MetaNetX MNXR94227